A KEGG organism pathway
Organism: Rhodopseudomonas palustris BisB18 (Prokaryotes > Bacteria > Alphaproteobacteria > Rhodopseudomonas)
Genes are placed on KEGG's reference pathway by orthology. The organism may not use every step.

Reaction sequence 1:
Step 1: 5-Phospho-alpha-D-ribose 1-diphosphate + L-Glutamine => 5-Phosphoribosylamine. 5-Phosphoribosylamine + Diphosphate + L-Glutamate <=> L-Glutamine + 5-Phospho-alpha-D-ribose 1-diphosphate + H2O (R01072, EC 2.4.2.14). Catalysed by amidophosphoribosyltransferase: RPC_2282.
Step 2: 5-Phosphoribosylamine => 5'-Phosphoribosylglycinamide. ATP + 5-Phosphoribosylamine + Glycine <=> ADP + Orthophosphate + 5'-Phosphoribosylglycinamide (R04144, EC 6.3.4.13). Catalysed by phosphoribosylamine---glycine ligase: RPC_4619.
Step 3: 5'-Phosphoribosylglycinamide => 5'-Phosphoribosyl-N-formylglycinamide. 10-Formyltetrahydrofolate + 5'-Phosphoribosylglycinamide <=> Tetrahydrofolate + 5'-Phosphoribosyl-N-formylglycinamide (R04325, EC 2.1.2.2). Catalysed by phosphoribosylglycinamide formyltransferase 1: RPC_2325.
Step 4: 5'-Phosphoribosyl-N-formylglycinamide => 2-(Formamido)-N1-(5'-phosphoribosyl)acetamidine. ATP + 5'-Phosphoribosyl-N-formylglycinamide + L-Glutamine + H2O <=> ADP + Orthophosphate + 2-(Formamido)-N1-(5'-phosphoribosyl)acetamidine + L-Glutamate (R04463, EC 6.3.5.3). Catalysed by phosphoribosylformylglycinamidine synthase subunit PurS: RPC_1585; phosphoribosylformylglycinamidine synthase subunit PurQ / glutaminase: RPC_1587; phosphoribosylformylglycinamidine synthase subunit PurL: RPC_1591.
Step 5: 2-(Formamido)-N1-(5'-phosphoribosyl)acetamidine => Aminoimidazole ribotide. ATP + 2-(Formamido)-N1-(5'-phosphoribosyl)acetamidine <=> ADP + Orthophosphate + Aminoimidazole ribotide (R04208, EC 6.3.3.1). Catalysed by phosphoribosylformylglycinamidine cyclo-ligase: RPC_2326.
Step 6: Aminoimidazole ribotide => 5-Carboxyamino-1-(5-phospho-D-ribosyl)imidazole. ATP + Aminoimidazole ribotide + HCO3- <=> ADP + Orthophosphate + 5-Carboxyamino-1-(5-phospho-D-ribosyl)imidazole (R07404, EC 6.3.4.18). Catalysed by 5-(carboxyamino)imidazole ribonucleotide synthase: RPC_3961.
Step 7: 5-Carboxyamino-1-(5-phospho-D-ribosyl)imidazole <=> 1-(5-Phospho-D-ribosyl)-5-amino-4-imidazolecarboxylate (R07405, EC 5.4.99.18). Catalysed by 5-(carboxyamino)imidazole ribonucleotide mutase: RPC_3960.
Step 8: 1-(5-Phospho-D-ribosyl)-5-amino-4-imidazolecarboxylate <=> 1-(5'-Phosphoribosyl)-5-amino-4-(N-succinocarboxamide)-imidazole. ATP + 1-(5-Phospho-D-ribosyl)-5-amino-4-imidazolecarboxylate + L-Aspartate <=> ADP + Orthophosphate + 1-(5'-Phosphoribosyl)-5-amino-4-(N-succinocarboxamide)-imidazole (R04591, EC 6.3.2.6). Catalysed by phosphoribosylaminoimidazole-succinocarboxamide synthase: RPC_0345, RPC_1584.
Step 9: 1-(5'-Phosphoribosyl)-5-amino-4-(N-succinocarboxamide)-imidazole <=> 1-(5'-Phosphoribosyl)-5-amino-4-imidazolecarboxamide. 1-(5'-Phosphoribosyl)-5-amino-4-(N-succinocarboxamide)-imidazole <=> Fumarate + 1-(5'-Phosphoribosyl)-5-amino-4-imidazolecarboxamide (R04559, EC 4.3.2.2). Catalysed by adenylosuccinate lyase: RPC_1610.
Step 10: 1-(5'-Phosphoribosyl)-5-amino-4-imidazolecarboxamide => 1-(5'-Phosphoribosyl)-5-formamido-4-imidazolecarboxamide. 10-Formyltetrahydrofolate + 1-(5'-Phosphoribosyl)-5-amino-4-imidazolecarboxamide <=> Tetrahydrofolate + 1-(5'-Phosphoribosyl)-5-formamido-4-imidazolecarboxamide (R04560, EC 2.1.2.3). Catalysed by phosphoribosylaminoimidazolecarboxamide formyltransferase / IMP cyclohydrolase: RPC_0023.
Step 11: 1-(5'-Phosphoribosyl)-5-formamido-4-imidazolecarboxamide <=> IMP. IMP + H2O <=> 1-(5'-Phosphoribosyl)-5-formamido-4-imidazolecarboxamide (R01127, EC 3.5.4.10). Catalysed by phosphoribosylaminoimidazolecarboxamide formyltransferase / IMP cyclohydrolase: RPC_0023.

Reaction sequence 2 (genes listed for only part of it):
Step 1: AMP => IMP. Reaction R00181. No gene is listed for this step.
Step 2: IMP => Inosine. IMP + H2O <=> Inosine + Orthophosphate (R01126, EC 3.1.3.5). Catalysed by 5'-nucleotidase: RPC_1152; 5'/3'-nucleotidase: RPC_2519.
Step 3: From the substrate of step 1: AMP => Adenosine. AMP + H2O <=> Adenosine + Orthophosphate (R00183, EC 3.1.3.5). Catalysed by 5'-nucleotidase: RPC_1152; 5'/3'-nucleotidase: RPC_2519.
Step 4: Adenosine => Inosine. Adenosine + H2O <=> Inosine + Ammonia (R01560, EC 3.5.4.4). Catalysed by purine-nucleoside/S-methyl-5'-thioadenosine phosphorylase / adenosine deaminase: RPC_1411.
Step 5: Inosine <=> Hypoxanthine. Inosine + Orthophosphate <=> Hypoxanthine + alpha-D-Ribose 1-phosphate (R01863, EC 2.4.2.1). Catalysed by purine-nucleoside/S-methyl-5'-thioadenosine phosphorylase / adenosine deaminase: RPC_1411.
Step 6: Hypoxanthine => Xanthine. Hypoxanthine + NAD+ + H2O <=> Xanthine + NADH + H+ (R01768, EC 1.17.1.4). Catalysed by xanthine dehydrogenase YagR molybdenum-binding subunit: RPC_1131, RPC_4640; xanthine dehydrogenase YagS FAD-binding subunit: RPC_1132, RPC_4639; xanthine dehydrogenase YagT iron-sulfur-binding subunit: RPC_1133, RPC_4638.
Step 7: Xanthine => Urate. Xanthine + NAD+ + H2O <=> Urate + NADH + H+ (R02103, EC 1.17.1.4). Catalysed by xanthine dehydrogenase YagR molybdenum-binding subunit: RPC_1131, RPC_4640; xanthine dehydrogenase YagS FAD-binding subunit: RPC_1132, RPC_4639; xanthine dehydrogenase YagT iron-sulfur-binding subunit: RPC_1133, RPC_4638.

Reaction sequence 3:
Step 1: IMP => Xanthosine 5'-phosphate. IMP + NAD+ + H2O <=> Xanthosine 5'-phosphate + NADH + H+ (R01130, EC 1.1.1.205). Catalysed by IMP dehydrogenase: RPC_3071.
Step 2: Xanthosine 5'-phosphate => GMP. ATP + Xanthosine 5'-phosphate + Ammonia <=> AMP + Diphosphate + GMP (R01230, EC 6.3.5.2). Catalysed by GMP synthase (glutamine-hydrolysing): RPC_0056, RPC_3063. Alternatively: ATP + Xanthosine 5'-phosphate + L-Glutamine + H2O <=> AMP + Diphosphate + GMP + L-Glutamate (R01231, EC 6.3.5.2). Catalysed by GMP synthase (glutamine-hydrolysing): RPC_0056, RPC_3063.
Step 3: GMP <=> GDP. ATP + GMP <=> ADP + GDP (R00332, EC 2.7.4.8). Catalysed by guanylate kinase: RPC_2305.
Step 4: GDP <=> GTP. ATP + GDP <=> ADP + GTP (R00330, EC 2.7.4.6). Catalysed by nucleoside-diphosphate kinase: RPC_2318.

Reaction sequence 4:
Step 1: IMP => N6-(1,2-Dicarboxyethyl)-AMP. GTP + IMP + L-Aspartate <=> GDP + Orthophosphate + N6-(1,2-Dicarboxyethyl)-AMP (R01135, EC 6.3.4.4). Catalysed by adenylosuccinate synthase: RPC_4086.
Step 2: N6-(1,2-Dicarboxyethyl)-AMP => AMP. N6-(1,2-Dicarboxyethyl)-AMP <=> Fumarate + AMP (R01083, EC 4.3.2.2). Catalysed by adenylosuccinate lyase: RPC_1610.
Step 3: AMP <=> ADP. ATP + AMP <=> 2 ADP (R00127, EC 2.7.4.3). Catalysed by adenylate kinase: RPC_3427.
Step 4: ADP <=> ATP. ATP + NDP <=> ADP + Nucleoside triphosphate (R00331, EC 2.7.4.6). Catalysed by nucleoside-diphosphate kinase: RPC_2318.

Reaction sequence 5:
Step 1: ADP => dADP. dADP + Thioredoxin disulfide + H2O <=> Thioredoxin + ADP (R02017, EC 1.17.4.1). Catalysed by ribonucleoside-diphosphate reductase alpha chain: RPC_2380, RPC_3519; ribonucleoside-diphosphate reductase beta chain: RPC_3518.
Step 2: dADP <=> dATP. ATP + dADP <=> ADP + dATP (R01137, EC 2.7.4.6). Catalysed by nucleoside-diphosphate kinase: RPC_2318.
Step 3: New starting compound: GDP => dGDP. dGDP + Thioredoxin disulfide + H2O <=> GDP + Thioredoxin (R02019, EC 1.17.4.1). Catalysed by ribonucleoside-diphosphate reductase alpha chain: RPC_2380, RPC_3519; ribonucleoside-diphosphate reductase beta chain: RPC_3518.
Step 4: dGDP <=> dGTP. ATP + dGDP <=> ADP + dGTP (R01857, EC 2.7.4.6). Catalysed by nucleoside-diphosphate kinase: RPC_2318.
Step 5: New starting compound: CDP => dCDP. dCDP + Thioredoxin disulfide + H2O <=> Thioredoxin + CDP (R02024, EC 1.17.4.1). Catalysed by ribonucleoside-diphosphate reductase alpha chain: RPC_2380, RPC_3519; ribonucleoside-diphosphate reductase beta chain: RPC_3518.
Step 6: dCDP => dCTP. ATP + dCDP <=> ADP + dCTP (R02326, EC 2.7.4.6). Catalysed by nucleoside-diphosphate kinase: RPC_2318.
Step 7: New starting compound: UDP => dUDP. dUDP + Thioredoxin disulfide + H2O <=> Thioredoxin + UDP (R02018, EC 1.17.4.1). Catalysed by ribonucleoside-diphosphate reductase alpha chain: RPC_2380, RPC_3519; ribonucleoside-diphosphate reductase beta chain: RPC_3518.
Step 8: dUDP => dUTP. ATP + dUDP <=> ADP + dUTP (R02331, EC 2.7.4.6). Catalysed by nucleoside-diphosphate kinase: RPC_2318.

Reaction sequence 6 (genes listed for only part of it):
Step 1: GMP => Guanosine. GMP + H2O <=> Guanosine + Orthophosphate (R01227, EC 3.1.3.5). Catalysed by 5'-nucleotidase: RPC_1152; 5'/3'-nucleotidase: RPC_2519.
Step 2: Guanosine <=> Guanine. Guanosine + Orthophosphate <=> Guanine + alpha-D-Ribose 1-phosphate (R02147, EC 2.4.2.1). Catalysed by purine-nucleoside/S-methyl-5'-thioadenosine phosphorylase / adenosine deaminase: RPC_1411.
Step 3: Guanine => Xanthine. Reaction R01676. No gene is listed for this step.
Step 4: Xanthine => Urate. Reaction R02103 (RPC_1131, RPC_4640, RPC_1132, RPC_4639, RPC_1133, RPC_4638), as in step 7 of reaction sequence 2.

Further reactions:
D-Ribose 5-phosphate => 5-Phospho-alpha-D-ribose 1-diphosphate. ATP + D-Ribose 5-phosphate <=> AMP + 5-Phospho-alpha-D-ribose 1-diphosphate (R01049, EC 2.7.6.1). Catalysed by ribose-phosphate pyrophosphokinase: RPC_1409.
1-(5'-Phosphoribosyl)-5-amino-4-imidazolecarboxamide <=> 5-Amino-4-imidazolecarboxyamide. 1-(5'-Phosphoribosyl)-5-amino-4-imidazolecarboxamide + Diphosphate <=> 5-Amino-4-imidazolecarboxyamide + 5-Phospho-alpha-D-ribose 1-diphosphate (R04378, EC 2.4.2.7). Catalysed by adenine phosphoribosyltransferase: RPC_4387.
Adenine => Hypoxanthine. Adenine + H2O <=> Hypoxanthine + Ammonia (R01244, EC 3.5.4.2). Catalysed by adenine deaminase: RPC_4230.
dAMP <=> dADP. ATP + dAMP <=> ADP + dADP (R01547, EC 2.7.4.3). Catalysed by adenylate kinase: RPC_3427.
dAMP <=> Deoxyadenosine. dAMP + H2O <=> Deoxyadenosine + Orthophosphate (R02088, EC 3.1.3.5, 3.1.3.89). Catalysed by 5'-nucleotidase: RPC_1152; 5'/3'-nucleotidase: RPC_2519; 5'-nucleotidase: RPC_4333.
AMP <=> Adenine. AMP + Diphosphate <=> Adenine + 5-Phospho-alpha-D-ribose 1-diphosphate (R00190, EC 2.4.2.7). Catalysed by adenine phosphoribosyltransferase: RPC_4387.
Adenosine <=> Adenine. Adenosine + Orthophosphate <=> Adenine + alpha-D-Ribose 1-phosphate (R01561, EC 2.4.2.1). Catalysed by purine-nucleoside/S-methyl-5'-thioadenosine phosphorylase / adenosine deaminase: RPC_1411.
Xanthine => Xanthosine 5'-phosphate. Xanthosine 5'-phosphate + Diphosphate <=> Xanthine + 5-Phospho-alpha-D-ribose 1-diphosphate (R02142, EC 2.4.2.22). Catalysed by xanthine phosphoribosyltransferase: RPC_3155.
Xanthosine 5'-phosphate => Xanthosine. Xanthosine 5'-phosphate + H2O <=> Xanthosine + Orthophosphate (R02719, EC 3.1.3.5). Catalysed by 5'-nucleotidase: RPC_1152; 5'/3'-nucleotidase: RPC_2519.
Urea => HCO3- + Ammonia. Urea + 2 H2O <=> HCO3- + 2 Ammonia (R13420, EC 3.5.1.5). Catalysed by urease subunit alpha: RPC_3692; urease subunit beta: RPC_3695; urease subunit gamma: RPC_3696.
ATP => AMP. ATP + H2O <=> AMP + Diphosphate (R00087, EC 3.6.1.9). Catalysed by nucleoside triphosphate diphosphatase: RPC_2752.
ATP => 3',5'-Cyclic AMP. ATP <=> 3',5'-Cyclic AMP + Diphosphate (R00089, EC 4.6.1.1). Catalysed by adenylate cyclase: RPC_4694.
3',5'-Cyclic AMP => AMP. 3',5'-Cyclic AMP + H2O <=> AMP (R00191, EC 3.1.4.53). Catalysed by 3',5'-cyclic-AMP phosphodiesterase: RPC_1269, RPC_3876.
ATP => dATP. ATP + Formate <=> dATP + CO2 + H2O (R11634, EC 1.1.98.6). Catalysed by ribonucleoside-triphosphate reductase (formate): RPC_3517.
Guanine => GMP. GMP + Diphosphate <=> Guanine + 5-Phospho-alpha-D-ribose 1-diphosphate (R01229, EC 2.4.2.22). Catalysed by xanthine phosphoribosyltransferase: RPC_3155.
dGTP => dGMP. dGTP + H2O <=> dGMP + Diphosphate (R01855, EC 3.6.1.-). Catalysed by XTP/dITP diphosphohydrolase: RPC_0143, RPC_0324.
dGMP <=> Deoxyguanosine. dGMP + H2O <=> Deoxyguanosine + Orthophosphate (R01968, EC 3.1.3.5, 3.1.3.89). Catalysed by 5'-nucleotidase: RPC_1152; 5'/3'-nucleotidase: RPC_2519; 5'-nucleotidase: RPC_4333.
dGMP <=> dGDP. ATP + dGMP <=> ADP + dGDP (R02090, EC 2.7.4.8). Catalysed by guanylate kinase: RPC_2305.
N6-Succino-2-amino-2'-deoxyadenylate => dZMP. N6-Succino-2-amino-2'-deoxyadenylate <=> dZMP + Fumarate (R12851, EC 4.3.2.2). Catalysed by adenylosuccinate lyase: RPC_1610.
dZMP => dZDP. dZMP + ATP <=> dZDP + ADP (R12852, EC 2.7.4.8). Catalysed by guanylate kinase: RPC_2305.
dZDP => dZTP. dZDP + ATP <=> dZTP + ADP (R12853, EC 2.7.4.6). Catalysed by nucleoside-diphosphate kinase: RPC_2318.
dGTP => Deoxyguanosine. dGTP + H2O <=> Deoxyguanosine + Triphosphate (R01856, EC 3.1.5.1). Catalysed by dGTPase: RPC_2507.
GTP => GMP. GTP + H2O <=> GMP + Diphosphate (R00426, EC 3.6.1.9). Catalysed by nucleoside triphosphate diphosphatase: RPC_2752.
GTP => Guanosine 3'-diphosphate 5'-triphosphate. ATP + GTP <=> AMP + Guanosine 3'-diphosphate 5'-triphosphate (R00429, EC 2.7.6.5). Catalysed by GTP diphosphokinase / guanosine-3',5'-bis(diphosphate) 3'-diphosphatase: RPC_2635.
Guanosine 3'-diphosphate 5'-triphosphate <=> Guanosine 3',5'-bis(diphosphate). Guanosine 3'-diphosphate 5'-triphosphate + H2O <=> Guanosine 3',5'-bis(diphosphate) + Orthophosphate (R03409, EC 3.6.1.11, 3.6.1.40). Catalysed by exopolyphosphatase / guanosine-5'-triphosphate,3'-diphosphate pyrophosphatase: RPC_2330, RPC_3082.
Guanosine 3',5'-bis(diphosphate) <=> GDP. Guanosine 3',5'-bis(diphosphate) + H2O <=> GDP + Diphosphate (R00336, EC 3.1.7.2). Catalysed by GTP diphosphokinase / guanosine-3',5'-bis(diphosphate) 3'-diphosphatase: RPC_2635.
GTP => 3',5'-Cyclic GMP. GTP <=> 3',5'-Cyclic GMP + Diphosphate (R00434, EC 4.6.1.1). Catalysed by adenylate cyclase: RPC_4694.
GTP => dGTP. GTP + Formate <=> dGTP + CO2 + H2O (R11633, EC 1.1.98.6). Catalysed by ribonucleoside-triphosphate reductase (formate): RPC_3517.
IDP <=> ITP. ATP + IDP <=> ADP + ITP (R00722, EC 2.7.4.6). Catalysed by nucleoside-diphosphate kinase: RPC_2318.
ITP => IMP. ITP + H2O <=> IMP + Diphosphate (R00720, EC 3.6.1.66). Catalysed by XTP/dITP diphosphohydrolase: RPC_0143, RPC_0324; nucleoside triphosphate diphosphatase: RPC_2752.
ADP-ribose => D-Ribose 5-phosphate. ADP-ribose + H2O <=> AMP + D-Ribose 5-phosphate (R01054, EC 3.6.1.13, 3.6.1.-). Catalysed by ADP-ribose diphosphatase: RPC_3722.
alpha-D-Ribose 1-phosphate <=> D-Ribose 5-phosphate (R01057, EC 5.4.2.2). Catalysed by phosphoglucomutase: RPC_1233; phosphomannomutase / phosphoglucomutase: RPC_4239.
XTP => Xanthosine 5'-phosphate. XTP + H2O <=> Xanthosine 5'-phosphate + Diphosphate (R02720, EC 3.6.1.66). Catalysed by XTP/dITP diphosphohydrolase: RPC_0143, RPC_0324.
dIDP <=> dITP. ATP + dIDP <=> ADP + dITP (R03530, EC 2.7.4.6). Catalysed by nucleoside-diphosphate kinase: RPC_2318.
dITP => 2'-Deoxyinosine 5'-phosphate. dITP + H2O <=> 2'-Deoxyinosine 5'-phosphate + Diphosphate (R03531, EC 3.6.1.66). Catalysed by XTP/dITP diphosphohydrolase: RPC_0143, RPC_0324.
2',3'-Cyclic AMP => 3'-AMP. 2',3'-Cyclic AMP + H2O <=> 3'-AMP (R03537, EC 3.1.4.16). Catalysed by 2',3'-cyclic-nucleotide 2'-phosphodiesterase: RPC_4811.
3'-AMP => Adenosine. 3'-AMP + H2O <=> Adenosine + Orthophosphate (R01562, EC 3.1.3.6). Catalysed by 5'/3'-nucleotidase: RPC_2519.
2',3'-Cyclic GMP => Guanosine 3'-phosphate. 2',3'-Cyclic GMP + H2O <=> Guanosine 3'-phosphate (R05135, EC 3.1.4.16). Catalysed by 2',3'-cyclic-nucleotide 2'-phosphodiesterase: RPC_4811.
Guanosine 3'-phosphate => Guanosine. Guanosine 3'-phosphate + H2O <=> Guanosine + Orthophosphate (R02148, EC 3.1.3.6). Catalysed by 5'/3'-nucleotidase: RPC_2519.
Sulfate => Adenylyl sulfate. ATP + Sulfate <=> Diphosphate + Adenylyl sulfate (R00529, EC 2.7.7.4). Catalysed by bifunctional enzyme CysN/CysC: RPC_0064, RPC_4017; sulfate adenylyltransferase subunit 2: RPC_0063, RPC_4016.
Adenylyl sulfate => 3'-Phosphoadenylyl sulfate. ATP + Adenylyl sulfate <=> ADP + 3'-Phosphoadenylyl sulfate (R00509, EC 2.7.1.25). Catalysed by bifunctional enzyme CysN/CysC: RPC_0064, RPC_4017.

Compounds on the reference map, across all species:
ATP; ADP; CO2; Ammonia; AMP; GDP; Glycine; DNA; GTP; RNA; Glyoxylate; 3'-Phosphoadenylyl sulfate; Adenosine 3',5'-bisphosphate; Sulfate; L-Glutamine; ITP; Urea; IDP; D-Ribose 5-phosphate; 5-Phospho-alpha-D-ribose 1-diphosphate; IMP; dATP; GMP; Adenine; Carbamoyl phosphate; dADP; Oxalate; Adenosine; Adenylyl sulfate; Guanine; Hypoxanthine; dGTP; HCO3-; Inosine; ADP-ribose; Deoxyguanosine; dAMP; dGDP; dGMP; Urate; Xanthine; Guanosine; Allantoate; Deoxyadenosine; 3',5'-Cyclic AMP; (S)-Ureidoglycolate; alpha-D-Ribose 1-phosphate; Xanthosine 5'-phosphate; XTP; Oxalureate; 3',5'-Cyclic GMP; Guanosine 3',5'-bis(diphosphate); P1,P4-Bis(5'-adenosyl)tetraphosphate; P1,P4-Bis(5'-guanosyl) tetraphosphate; dIDP; dITP; 3'-AMP; Oxamate; Xanthosine; (S)-Ureidoglycine; (R)(-)-Allantoin; (S)-Allantoin; 2',3'-Cyclic AMP; N-Formiminoglycine; 5-Phosphoribosylamine; Aminoimidazole ribotide; Adenosine tetraphosphate; Inosine 5'-tetraphosphate; N6-(1,2-Dicarboxyethyl)-AMP; 5'-Phosphoribosylglycinamide; 5-Amino-4-imidazolecarboxyamide; 5'-Phosphoribosyl-N-formylglycinamide; P1,P4-Bis(5'-xanthosyl) tetraphosphate; Guanosine 3'-diphosphate 5'-triphosphate; 2-(Formamido)-N1-(5'-phosphoribosyl)acetamidine; 1-(5'-Phosphoribosyl)-5-amino-4-imidazolecarboxamide; 1-(5'-Phosphoribosyl)-5-formamido-4-imidazolecarboxamide; 1-(5-Phospho-D-ribosyl)-5-amino-4-imidazolecarboxylate; 1-(5'-Phosphoribosyl)-5-amino-4-(N-succinocarboxamide)-imidazole; 5-Aminoimidazole; Deoxyinosine; Urate-3-ribonucleoside; 5-Ureido-4-imidazole carboxylate; 5-Amino-4-imidazole carboxylate; Acetyl adenylate; Guanosine 3'-phosphate; 2',3'-Cyclic GMP; Imidazolone; 2'-Deoxyinosine 5'-phosphate; P1,P3-Bis(5'-adenosyl) triphosphate; 5'-Benzoylphosphoadenosine; 5'-Butyrylphosphoinosine; 5-Hydroxyisourate; 5-Hydroxy-2-oxo-4-ureido-2,5-dihydro-1H-imidazole-5-carboxylate; 5-Carboxyamino-1-(5-phospho-D-ribosyl)imidazole; N6-Succino-2-amino-2'-deoxyadenylate; dZMP; dZDP; dZTP; 8-Hydroxyadenine; 2,8-Dihydroxyadenine

The pathway described above: Purine metabolism - Rhodopseudomonas palustris BisB18
KEGG pathway rpc00230
Class: Metabolism > Nucleotide metabolism

Modules complete in this genome:
De novo purine biosynthesis, PRPP + glutamine => IMP (M00048)
Adenine ribonucleotide biosynthesis, IMP => ADP,ATP (M00049)
Guanine ribonucleotide biosynthesis, IMP => GDP,GTP (M00050)
Deoxyribonucleotide biosynthesis, ADP/GDP/CDP/UDP => dATP/dGTP/dCTP/dUTP (M00053)
PRPP biosynthesis, ribose-5P => PRPP (M00005)
Adenine ribonucleotide degradation, AMP => Urate (M00958)

Related pathways:
Pentose phosphate pathway; Arginine biosynthesis; Alanine, aspartate and glutamate metabolism; Glycine, serine and threonine metabolism; Histidine metabolism; Glyoxylate and dicarboxylate metabolism; Thiamine metabolism; Riboflavin metabolism; Folate biosynthesis
